# Other glycan degradation - Procambarus clarkii (red swamp crayfish)
KEGG pathway pcla00511
Organism: Procambarus clarkii (red swamp crayfish) (Eukaryotes > Animals > other Arthropods > Crustaceans)
Genes are placed on KEGG's reference pathway by orthology. The organism may not use every step.
Class: Metabolism > Glycan biosynthesis and metabolism

Genes:
  123760925: alpha-mannosidase 2C1 isoform X1 [K01191; EC 3.2.1.24]
  alpha-Man-IIb (123764325): alpha-mannosidase 2 [K01191; EC 3.2.1.24]
  123775125: alpha-mannosidase 2C1 isoform X2 [K01191; EC 3.2.1.24]
  beta-Man (123763760): beta-mannosidase [K01192; EC 3.2.1.25]
  123759092: putative glucosylceramidase 3 isoform X1 [K01201; EC 3.2.1.45]
  123759093: lysosomal acid glucosylceramidase-like isoform X2 [K01201; EC 3.2.1.45]
  123759096: lysosomal acid glucosylceramidase [K01201; EC 3.2.1.45]
  123763168: lysosomal acid glucosylceramidase [K01201; EC 3.2.1.45]
  123750378: alpha-L-fucosidase [K01206; EC 3.2.1.51]
  123768978: alpha-L-fucosidase [K01206; EC 3.2.1.51]
  ENGase (123755339): mannosyl-glycoprotein endo-beta-N-acetylglucosaminidase [K01227; EC 3.2.1.96]
  123772379: N4-(beta-N-acetylglucosaminyl)-L-asparaginase [K01444; EC 3.5.1.26]
  123744885: beta-galactosidase isoform X1 [K12309; EC 3.2.1.23]
  123770453: beta-galactosidase [K12309; EC 3.2.1.23]
  LManII (123760011): lysosomal alpha-mannosidase [K12311; EC 3.2.1.24]
  123752290: hexosaminidase D-like isoform X2 [K14459; EC 3.2.1.52]
  123760250: non-lysosomal glucosylceramidase [K17108; EC 3.2.1.45]
